# Sulfur relay system - Lacticaseibacillus styriensis
KEGG pathway lsb04122
Organism: Lacticaseibacillus styriensis (Prokaryotes > Bacteria > Bacilli > Lacticaseibacillus)
The steps and any description are KEGG's general ones. This genome's genes are matched to them by orthology.
Only part of this genome's gene assignments is listed here.
Class: Genetic Information Processing > Folding, sorting and degradation

Ubiquitin and ubiquitin-like proteins (Ubls) are signalling messengers that control many cellular functions, such as cell proliferation, apoptosis, and DNA repair. It is suggested that Ub-protein modification evolved from prokaryotic sulfurtransfer systems. Molybdenum cofactor (Moco) and thiamin are sulfur-containing cofactors whose biosynthesis includes a key sulfur transfer step that uses unique sulfur carrier proteins, MoaD and ThiS. Ubiquitin, MoaD, and ThiS are all structurally related proteins whose C-termini are activated through adenylation by homologous E1-like enzymes. s2T biosynthesis may share similar chemistry with Moco and thiamin synthesis. In Saccharomyces cerevisiae, Urm1 and Uba4 function as part of a ubl protein conjugation system, though they have sequence homology to bacterial sulfur-transfer enzymes and the ability to function in sulfur transfer.

Genes:
- mnmA (LACSTY_001281): tRNA-uridine 2-sulfurtransferase [K00566; EC 2.8.1.13]
- thiI (LACSTY_001235): tRNA uracil 4-sulfurtransferase [K03151; EC 2.8.1.4]
